Pectin degradation in Verruconis gallopava

Class: Glycan metabolism. Proteins placed by automatic annotation (unreviewed entries).

Other members. Genes: PV09_08421 (A0A0D2ALU2)
